Protein translocation > chloroplast > outer envelope TOC translocation system
Helianthus annuus, MapMan bin assignment (PLAZA 5.0)

Identifier: 23.1.2
Parent bin: Protein translocation > chloroplast
Child terms with annotated genes: Protein translocation > chloroplast > outer envelope TOC translocation system > translocation channel (Toc75-III) (2); Protein translocation > chloroplast > outer envelope TOC translocation system > receptor GTPase (Toc90/120/132/159) (5); Protein translocation > chloroplast > outer envelope TOC translocation system > receptor GTPase (Toc33/Toc34) (4); Protein translocation > chloroplast > outer envelope TOC translocation system > regulatory factor (Toc12) (3); Protein translocation > chloroplast > outer envelope TOC translocation system > regulatory kinase (KOG1) (2)

Protein translocation > chloroplast > outer envelope TOC translocation system > translocation channel (Toc75-III) (2):
HanXRQChr01g0010431 HanXRQChr04g0109241

Protein translocation > chloroplast > outer envelope TOC translocation system > receptor GTPase (Toc90/120/132/159) (5):
- HanXRQChr05g0143561
- HanXRQChr07g0186861
- HanXRQChr10g0284601
- HanXRQChr15g0465731
- HanXRQChr15g0479031

Protein translocation > chloroplast > outer envelope TOC translocation system > receptor GTPase (Toc33/Toc34) (4):
- HanXRQChr05g0144211
- HanXRQChr08g0223301
- HanXRQChr11g0335971
- HanXRQChr11g0344251

Protein translocation > chloroplast > outer envelope TOC translocation system > regulatory factor (Toc12) (3):
- HanXRQChr16g0499401
- HanXRQChr09g0274111
- HanXRQChr02g0034051

Protein translocation > chloroplast > outer envelope TOC translocation system > regulatory kinase (KOG1) (2):
HanXRQChr10g0302851, HanXRQChr13g0403061
